L-kynurenine degradation in Anser cygnoides

Class: Amino-acid degradation. Proteins placed by automatic annotation (unreviewed entries).

Sub-pathway: L-alanine and anthranilate from L-kynurenine
Step 1 of 1: kynureninase (EC 3.7.1.3). Genes: KYNU (A0A8B9DLW8)
  L-kynurenine + H2O = anthranilate + L-alanine + H(+) [RHEA:16813]
  3-hydroxy-L-kynurenine + H2O = 3-hydroxyanthranilate + L-alanine + H(+) [RHEA:25143]

Sub-pathway: kynurenate from L-kynurenine
Step 1 of 2: kynurenine--oxoglutarate transaminase (EC 2.6.1.7); cysteine-S-conjugate beta-lyase (EC 4.4.1.13); kynurenine--glyoxylate transaminase (EC 2.6.1.63). Genes: ENSACDG00005018125.1 (A0A8B9IQK8)
  L-kynurenine + 2-oxoglutarate = kynurenate + L-glutamate + H2O [RHEA:65560]
  an S-substituted L-cysteine + H2O = a thiol + pyruvate + NH4(+) [RHEA:18121]
  L-kynurenine + glyoxylate = kynurenate + glycine + H2O [RHEA:65896]
  3-hydroxy-L-kynurenine + glyoxylate = xanthurenate + glycine + H2O [RHEA:65900]
